Organism: Halorussus pelagicus RC-68, genome GCF_004087835.1 (Euryarchaeota); 3 of 8 orthologous groups of one pathway present.

- CysH, Phosphoadenylyl sulfate (PAPS) reductase (COG0175; EC 1.8.4.8): EP007_RS12290 (WP_128477932.1, 323 aa)
- CysI, Sulfite reductase beta subunit (hemoprotein) (COG0155; EC 1.8.1.2): EP007_RS06360 (WP_128476849.1, 591 aa)
- CysK, Cysteine synthase (COG0031; EC 2.5.1.47): EP007_RS00690 (WP_128475821.1, 352 aa), EP007_RS10505 (WP_128477611.1, 326 aa)
Not found in this genome: CysN (COG2895), MET3 (COG2046), CysC (COG0529), CysJ (COG0369), CysE (COG1045)

Pathway or system: Cysteine biosynthesis.
